# Valine, leucine and isoleucine degradation - Pseudoxanthomonas winnipegensis
KEGG pathway pwi00280
Organism: Pseudoxanthomonas winnipegensis (Prokaryotes > Bacteria > other Gammaproteobacteria > Pseudoxanthomonas)
The steps and any description are KEGG's general ones. This genome's genes are matched to them by orthology.
Class: Metabolism > Amino acid metabolism

Leucine degradation, leucine => acetoacetate + acetyl-CoA (module M00036, partly present):
Step 1: L-Leucine <=> 4-Methyl-2-oxopentanoate. L-Leucine + 2-Oxoglutarate <=> 4-Methyl-2-oxopentanoate + L-Glutamate (R01090, EC 2.6.1.42). Catalysed by branched-chain amino acid aminotransferase: MWN52_05100.
Step 2: 4-Methyl-2-oxopentanoate + Enzyme N6-(lipoyl)lysine => [Dihydrolipoyllysine-residue (2-methylpropanoyl)transferase] S-(3-methylbutanoyl)dihydrolipoyllysine. 4-Methyl-2-oxopentanoate + Thiamin diphosphate <=> 3-Methyl-1-hydroxybutyl-ThPP + CO2 (R07601, EC 1.2.4.4). Catalysed by 2-oxoisovalerate dehydrogenase E1 component subunit alpha: pdhA (MWN52_16740); 2-oxoisovalerate dehydrogenase E1 component subunit beta: MWN52_16745. Then: 3-Methyl-1-hydroxybutyl-ThPP + Enzyme N6-(lipoyl)lysine <=> [Dihydrolipoyllysine-residue (2-methylpropanoyl)transferase] S-(3-methylbutanoyl)dihydrolipoyllysine + Thiamin diphosphate (R07602, EC 1.2.4.4). Catalysed by 2-oxoisovalerate dehydrogenase E1 component subunit alpha: pdhA; 2-oxoisovalerate dehydrogenase E1 component subunit beta: MWN52_16745.
Step 3: [Dihydrolipoyllysine-residue (2-methylpropanoyl)transferase] S-(3-methylbutanoyl)dihydrolipoyllysine => 3-Methylbutanoyl-CoA + Enzyme N6-(dihydrolipoyl)lysine. 3-Methylbutanoyl-CoA + Enzyme N6-(dihydrolipoyl)lysine <=> CoA + [Dihydrolipoyllysine-residue (2-methylpropanoyl)transferase] S-(3-methylbutanoyl)dihydrolipoyllysine (R04097, EC 2.3.1.168). Catalysed by 2-oxoisovalerate dehydrogenase E2 component (dihydrolipoyl transacylase): MWN52_16755.
Step 4: Enzyme N6-(dihydrolipoyl)lysine => Enzyme N6-(lipoyl)lysine. Enzyme N6-(dihydrolipoyl)lysine + NAD+ <=> Enzyme N6-(lipoyl)lysine + NADH + H+ (R07618, EC 1.8.1.4). Catalysed by dihydrolipoyl dehydrogenase: lpdA (MWN52_02470), lpdA (MWN52_11250).
Step 5: From the product of step 3: 3-Methylbutanoyl-CoA => 3-Methylcrotonyl-CoA. 3-Methylbutanoyl-CoA + FAD <=> 3-Methylcrotonyl-CoA + FADH2 (R04095, EC 1.3.8.4). Catalysed by isovaleryl-CoA dehydrogenase: MWN52_05225.
Step 6: 3-Methylcrotonyl-CoA => 3-Methylglutaconyl-CoA. ATP + 3-Methylcrotonyl-CoA + HCO3- <=> ADP + Orthophosphate + 3-Methylglutaconyl-CoA (R04138, EC 6.4.1.4). Catalysed by 3-methylcrotonyl-CoA carboxylase alpha subunit: MWN52_00115; 3-methylcrotonyl-CoA carboxylase beta subunit: MWN52_00110.
Step 7: 3-Methylglutaconyl-CoA <=> (S)-3-Hydroxy-3-methylglutaryl-CoA. Reaction R02085. No gene is listed for this step.
Step 8: (S)-3-Hydroxy-3-methylglutaryl-CoA => Acetoacetate. Reaction R01360. No gene is listed for this step.

Further reactions:
* L-Leucine <=> 4-Methyl-2-oxopentanoate. L-Leucine + H2O + NAD+ <=> 4-Methyl-2-oxopentanoate + Ammonia + NADH + H+ (R01088, EC 1.4.1.9). Catalysed by leucine dehydrogenase: MWN52_09000.
* 3-Methyl-2-oxobutanoic acid + Thiamin diphosphate => 2-Methyl-1-hydroxypropyl-ThPP. 3-Methyl-2-oxobutanoic acid + Thiamin diphosphate <=> 2-Methyl-1-hydroxypropyl-ThPP + CO2 (R07599, EC 1.2.4.4). Catalysed by 2-oxoisovalerate dehydrogenase E1 component subunit alpha: pdhA; 2-oxoisovalerate dehydrogenase E1 component subunit beta: MWN52_16745.
* 2-Methyl-1-hydroxypropyl-ThPP + Enzyme N6-(lipoyl)lysine <=> [Dihydrolipoyllysine-residue (2-methylpropanoyl)transferase] S-(2-methylpropanoyl)dihydrolipoyllysine + Thiamin diphosphate (R07600, EC 1.2.4.4). Catalysed by 2-oxoisovalerate dehydrogenase E1 component subunit alpha: pdhA; 2-oxoisovalerate dehydrogenase E1 component subunit beta: MWN52_16745.
* (S)-3-Methyl-2-oxopentanoic acid + Thiamin diphosphate => 2-Methyl-1-hydroxybutyl-ThPP. (S)-3-Methyl-2-oxopentanoic acid + Thiamin diphosphate <=> 2-Methyl-1-hydroxybutyl-ThPP + CO2 (R07603, EC 1.2.4.4). Catalysed by 2-oxoisovalerate dehydrogenase E1 component subunit alpha: pdhA; 2-oxoisovalerate dehydrogenase E1 component subunit beta: MWN52_16745.
* Enzyme N6-(lipoyl)lysine + 2-Methyl-1-hydroxybutyl-ThPP => [Dihydrolipoyllysine-residue (2-methylpropanoyl)transferase] S-(2-methylbutanoyl)dihydrolipoyllysine + Thiamin diphosphate. 2-Methyl-1-hydroxybutyl-ThPP + Enzyme N6-(lipoyl)lysine <=> [Dihydrolipoyllysine-residue (2-methylpropanoyl)transferase] S-(2-methylbutanoyl)dihydrolipoyllysine + Thiamin diphosphate (R07604, EC 1.2.4.4). Catalysed by 2-oxoisovalerate dehydrogenase E1 component subunit alpha: pdhA; 2-oxoisovalerate dehydrogenase E1 component subunit beta: MWN52_16745.
* [Dihydrolipoyllysine-residue (2-methylpropanoyl)transferase] S-(2-methylbutanoyl)dihydrolipoyllysine => (S)-2-Methylbutanoyl-CoA + Enzyme N6-(dihydrolipoyl)lysine. (S)-2-Methylbutanoyl-CoA + Enzyme N6-(dihydrolipoyl)lysine <=> CoA + [Dihydrolipoyllysine-residue (2-methylpropanoyl)transferase] S-(2-methylbutanoyl)dihydrolipoyllysine (R03174, EC 2.3.1.168). Catalysed by 2-oxoisovalerate dehydrogenase E2 component (dihydrolipoyl transacylase): MWN52_16755.
* 2-Methylbut-2-enoyl-CoA => (2S,3S)-3-Hydroxy-2-methylbutanoyl-CoA. (2S,3S)-3-Hydroxy-2-methylbutanoyl-CoA <=> 2-Methylbut-2-enoyl-CoA + H2O (R04204, EC 4.2.1.17). Catalysed by enoyl-CoA hydratase: MWN52_01225; 3-hydroxyacyl-CoA dehydrogenase / enoyl-CoA hydratase / 3-hydroxybutyryl-CoA epimerase: MWN52_06490.
* (2S,3S)-3-Hydroxy-2-methylbutanoyl-CoA <=> 2-Methylacetoacetyl-CoA. (2S,3S)-3-Hydroxy-2-methylbutanoyl-CoA + NAD+ <=> 2-Methylacetoacetyl-CoA + NADH + H+ (R04203, EC 1.1.1.35). Catalysed by 3-hydroxyacyl-CoA dehydrogenase / enoyl-CoA hydratase / 3-hydroxybutyryl-CoA epimerase: MWN52_06490.
* 2-Methylacetoacetyl-CoA => Propanoyl-CoA + Acetyl-CoA. Propanoyl-CoA + Acetyl-CoA <=> CoA + 2-Methylacetoacetyl-CoA (R00927, EC 2.3.1.16). Catalysed by acetyl-CoA acyltransferase: MWN52_09145.
* Acetyl-CoA <=> Acetoacetyl-CoA. 2 Acetyl-CoA <=> CoA + Acetoacetyl-CoA (R00238, EC 2.3.1.16, 2.3.1.9). Catalysed by acetyl-CoA C-acetyltransferase: MWN52_08990, MWN52_18515; acetyl-CoA acyltransferase: MWN52_09145.
* [Dihydrolipoyllysine-residue (2-methylpropanoyl)transferase] S-(2-methylpropanoyl)dihydrolipoyllysine => 2-Methylpropanoyl-CoA + Enzyme N6-(dihydrolipoyl)lysine. 2-Methylpropanoyl-CoA + Enzyme N6-(dihydrolipoyl)lysine <=> CoA + [Dihydrolipoyllysine-residue (2-methylpropanoyl)transferase] S-(2-methylpropanoyl)dihydrolipoyllysine (R02662, EC 2.3.1.168). Catalysed by 2-oxoisovalerate dehydrogenase E2 component (dihydrolipoyl transacylase): MWN52_16755.
* 2-Methylprop-2-enoyl-CoA => (S)-3-Hydroxyisobutyryl-CoA. 2-Methylprop-2-enoyl-CoA + H2O <=> (S)-3-Hydroxyisobutyryl-CoA (R04224, EC 4.2.1.17). Catalysed by enoyl-CoA hydratase: MWN52_01225; 3-hydroxyacyl-CoA dehydrogenase / enoyl-CoA hydratase / 3-hydroxybutyryl-CoA epimerase: MWN52_06490.
* (S)-3-Hydroxyisobutyrate <=> (S)-Methylmalonate semialdehyde. (S)-3-Hydroxyisobutyrate + NAD+ <=> (S)-Methylmalonate semialdehyde + NADH + H+ (R05066, EC 1.1.1.31). Catalysed by 3-hydroxyisobutyrate dehydrogenase: mmsB (MWN52_15570).
* 3-Methylcrotonyl-CoA <=> 3-Hydroxyisovaleryl-CoA. 3-Hydroxyisovaleryl-CoA <=> 3-Methylcrotonyl-CoA + H2O (R04137, EC 4.2.1.17). Catalysed by enoyl-CoA hydratase: MWN52_01225; 3-hydroxyacyl-CoA dehydrogenase / enoyl-CoA hydratase / 3-hydroxybutyryl-CoA epimerase: MWN52_06490.
* Acetoacetate <=> Acetoacetyl-CoA. Succinyl-CoA + Acetoacetate <=> Succinate + Acetoacetyl-CoA (R00410, EC 2.8.3.5). Catalysed by 3-oxoacid CoA-transferase subunit A: MWN52_02965, MWN52_00130; 3-oxoacid CoA-transferase subunit B: MWN52_02970, MWN52_00135.
* L-Valine <=> 3-Methyl-2-oxobutanoic acid. L-Valine + 2-Oxoglutarate <=> 3-Methyl-2-oxobutanoic acid + L-Glutamate (R01214, EC 2.6.1.42). Catalysed by branched-chain amino acid aminotransferase: MWN52_05100.
* L-Valine <=> 3-Methyl-2-oxobutanoic acid. L-Valine + H2O + NAD+ <=> 3-Methyl-2-oxobutanoic acid + Ammonia + NADH + H+ (R01434, EC 1.4.1.9). Catalysed by leucine dehydrogenase: MWN52_09000.
* 2-Methyl-3-oxopropanoate => Propanoyl-CoA. 2-Methyl-3-oxopropanoate + CoA + NAD+ <=> Propanoyl-CoA + CO2 + NADH + H+ (R00922, EC 1.2.1.27). Catalysed by malonate-semialdehyde dehydrogenase (acetylating) / methylmalonate-semialdehyde dehydrogenase: MWN52_15590.
* L-Isoleucine <=> (S)-3-Methyl-2-oxopentanoic acid. L-Isoleucine + 2-Oxoglutarate <=> (S)-3-Methyl-2-oxopentanoic acid + L-Glutamate (R02199, EC 2.6.1.42). Catalysed by branched-chain amino acid aminotransferase: MWN52_05100.
* L-3-Aminoisobutanoate <=> (S)-Methylmalonate semialdehyde. L-Alanine + (S)-Methylmalonate semialdehyde <=> Pyruvate + L-3-Aminoisobutanoate (R04187, EC 2.6.1.18). Catalysed by beta-alanine--pyruvate transaminase: MWN52_11755.
* L-3-Aminoisobutanoate <=> (S)-Methylmalonate semialdehyde. L-3-Aminoisobutanoate + 2-Oxoglutarate <=> (S)-Methylmalonate semialdehyde + L-Glutamate (R04188, EC 2.6.1.22). Catalysed by 4-aminobutyrate aminotransferase / (S)-3-amino-2-methylpropionate transaminase / 5-aminovalerate transaminase: MWN52_17710.
